# Toluene degradation - Gloeocapsopsis dulcis
KEGG pathway gdu00623
Organism: Gloeocapsopsis dulcis (Prokaryotes > Bacteria > Cyanobacteriota > Gloeocapsopsis)
Derived from the reference map by orthology, which does not show that the pathway is active here.
Class: Metabolism > Xenobiotics biodegradation and metabolism

## Reactions
- 3-Chloro-2-methyldienelactone => 3-Chloro-2-methylmaleylacetate. 3-Chloro-2-methyldienelactone + H2O <=> 3-Chloro-2-methylmaleylacetate (R09220, EC 3.1.1.45). Catalysed by carboxymethylenebutenolidase: P0S91_11185, P0S91_26880, P0S91_06065.
- 2-Chloro-5-methyl-cis-dienelactone => 2-Chloro-5-methylmaleylacetate. 2-Chloro-5-methyl-cis-dienelactone + H2O <=> 2-Chloro-5-methylmaleylacetate (R09222, EC 3.1.1.45). Catalysed by carboxymethylenebutenolidase: P0S91_11185, P0S91_26880, P0S91_06065.
